Two-component system - Ehrlichia canis
KEGG pathway ecn02020
Organism: Ehrlichia canis (Prokaryotes > Bacteria > Alphaproteobacteria > Ehrlichia)
Derived from the reference map by orthology, which does not show that the pathway is active here.
Class: Environmental Information Processing > Signal transduction

[Interactions and regulation (reference wiring, genes placed by orthology)]
Nitrogen is linked to Ecaj_0704 [ntrY] (relation type not given).
Ecaj_0704 [ntrY] activates Ecaj_0668 [ntrX] by phosphorylation.
Ecaj_0215 [pleC] activates Ecaj_0304 [pleD] by phosphorylation.
Ecaj_0304 [pleD] is linked to 3',5'-Cyclic diGMP (relation type not given).

[Genes]
Ecaj_0150: phosphate ABC transporter substrate-binding protein, PhoT family [K02040]
Ecaj_0845: Peptidase S1, chymotrypsin:PDZ/DHR/GLGF domain [K04771; EC 3.4.21.107]
Ecaj_0709: Cytochrome oxidase assembly [K02259; EC 1.17.99.9]
Ecaj_0270: chromosomal replication initiator protein DnaA [K02313]
Ecaj_0054: L-glutamine synthetase [K01915; EC 6.3.1.2]
Ecaj_0144: Glutamine synthetase, catalytic domain [K01915; EC 6.3.1.2]
Ecaj_0704: ATP-binding region, ATPase-like:Histidine kinase, HAMP region:Histidine kinase A, N-terminal [K13598; EC 2.7.13.3]
Ecaj_0668: Nitrogen assimilation regulatory protein ntrX [K13599]
Ecaj_0215: ATP-binding region, ATPase-like:Histidine kinase A, N-terminal [K07716; EC 2.7.13.3]
Ecaj_0304: response regulator receiver modulated diguanylate cyclase [K02488; EC 2.7.7.65]
Ecaj_0817: Response regulator receiver: C terminal [K13584]
Ecaj_0512: Ubiquinol-cytochrome c reductase, iron-sulfur subunit [K00411; EC 7.1.1.8]
Ecaj_0511: Cytochrome b/b6 [K00412]
Ecaj_0510: Cytochrome c1 [K00413]
Ecaj_0678: Cytochrome c, class I [K08738]
Ecaj_0823: Outer membrane efflux protein [K12340]
